# Alanine, aspartate and glutamate metabolism - Puribacter membranae HTMS3
KEGG pathway pmem00250
Organism: Puribacter membranae HTMS3
Projected from a reference pathway through KEGG orthologs, so not all of it need apply to this organism.
Only part of this genome's gene assignments is listed here.
Class: Metabolism > Amino acid metabolism

Reactions:
* L-Aspartate => N-(L-Arginino)succinate. ATP + L-Citrulline + L-Aspartate <=> AMP + Diphosphate + N-(L-Arginino)succinate (R01954, EC 6.3.4.5). Catalysed by argininosuccinate synthase: argG (HTMS3_21690).
